Multi-process regulation > phosphatidylinositol and inositol phosphate system > biosynthesis > phosphatidylinositol kinase activities > phosphatidylinositol 4-kinase activities > phosphatidylinositol 4-kinase (PI4K-beta)
Cenchrus purpureus, MapMan bin assignment (PLAZA 5.0)

Identifier: 27.5.1.4.2.2
Parent bin: Multi-process regulation > phosphatidylinositol and inositol phosphate system > biosynthesis > phosphatidylinositol kinase activities > phosphatidylinositol 4-kinase activities

Genes assigned to this bin (2):
- GWHGAORA011681
- GWHGAORA042342
